L-histidine degradation into L-glutamate in Pantoea cypripedii

Class: Amino-acid degradation. Proteins placed by automatic annotation (unreviewed entries).

Sub-pathway: N-formimidoyl-L-glutamate from L-histidine
Step 1 of 3: histidine ammonia-lyase (EC 4.3.1.3). Genes: hutH (HA50_06185, A0A1X1ESF4), HA50_06235 (A0A1X1ET47)
  L-histidine = trans-urocanate + NH4(+) [RHEA:21232]
Step 2 of 3: urocanate hydratase (EC 4.2.1.49). Genes: hutU (HA50_06180, A0A1X1ET32)
  4-imidazolone-5-propanoate = trans-urocanate + H2O [RHEA:13101]
Step 3 of 3: imidazolonepropionase (EC 3.5.2.7). Genes: hutI (HA50_06205, A0A1X1ESG5)
  4-imidazolone-5-propanoate + H2O = N-formimidoyl-L-glutamate [RHEA:23660]

Not placed at a step:
Other members. Genes: HA50_23595 (A0A1X1EL21)
